One subsystem of Geovibrio_thiophilus_DSM_11263 (FreilichLab/Supplementary_methanogenesis), a genome-scale metabolic model of Geovibrio thiophilus: 88 reactions and 58 genes.
The model file names no subsystems; reactions are grouped by the subsystem or pathway that their identifiers have in BiGG, VMH, KEGG or MetaCyc, so a group may be only a fragment of its pathway.

- 2 H+ [cytosol_0] + Ubiquinone-8 [cytosol_0] + H2 [cytosol_0] => Ubiquinol-8 [cytosol_0] + 2 H+ [extracellular_0]. hydrogenase (ubiquinone-8: 2 protons) (EC 1.18.99.1), encoded by fig_6666666_908551_peg_1597.
- L-Valine [extracellular_0] + H2O [cytosol_0] + ATP [cytosol_0] => H+ [cytosol_0] + L-Valine [cytosol_0] + Phosphate [cytosol_0] + ADP [cytosol_0]. nonpolar amino acid transporting ATPase (EC 3.6.3.22), encoded by fig_6666666_908551_peg_1897.
- L-Valine [extracellular_0] + H+ [extracellular_0] <=> H+ [cytosol_0] + L-Valine [cytosol_0]. L-valine transport in via proton symport, encoded by fig_6666666_908551_peg_135.
- Gly-Phe [extracellular_0] + H2O [cytosol_0] + ATP [cytosol_0] => H+ [cytosol_0] + Gly-Phe [cytosol_0] + Phosphate [cytosol_0] + ADP [cytosol_0]. Gly-Phe ABC transporters (EC 3.A.1.5.-), encoded by fig_6666666_908551_peg_254 or fig_6666666_908551_peg_2119.
- Co2+ [cytosol_0] <=> Co2+ [extracellular_0]. cobalt transport in/out via permease (no H+), encoded by fig_6666666_908551_peg_786.
- H2O [cytosol_0] + ATP [cytosol_0] + ala-L-Thr-L [extracellular_0] => H+ [cytosol_0] + Phosphate [cytosol_0] + ADP [cytosol_0] + ala-L-Thr-L [cytosol_0]. Dipeptide transport via ABC system (ala-thr) (EC 3.A.1.5.-), encoded by fig_6666666_908551_peg_254 or fig_6666666_908551_peg_2119.
- Phosphoenolpyruvate [cytosol_0] + GLUM [extracellular_0] <=> D-Glucosamine phosphate [cytosol_0] + Pyruvate [cytosol_0]. D-glucosamine transport via PEP:Pyr PTS, encoded by fig_6666666_908551_peg_1336.
- Phosphoenolpyruvate [cytosol_0] + Salicin [extracellular_0] <=> Pyruvate [cytosol_0] + Salicin-6P [cytosol_0]. salicin transport via PEP:Pyr PTS, encoded by fig_6666666_908551_peg_1336.
- Phosphoenolpyruvate [cytosol_0] + D-Fructose [extracellular_0] <=> D-fructose-1-phosphate [cytosol_0] + Pyruvate [cytosol_0]. D-fructose transport via PEP:Pyr PTS, encoded by fig_6666666_908551_peg_1336.
- Phosphoenolpyruvate [cytosol_0] + D-Mannitol [extracellular_0] <=> Pyruvate [cytosol_0] + D-mannitol-1-phosphate [cytosol_0]. mannitol transport via PEP:Pyr PTS, encoded by fig_6666666_908551_peg_1336.
- Phosphoenolpyruvate [cytosol_0] + N-Acetyl-D-glucosamine [extracellular_0] <=> N-Acetyl-D-glucosamine 6-phosphate [cytosol_0] + Pyruvate [cytosol_0]. N-Acetyl-D-glucosamine transport via PEP:Pyr PTS, encoded by fig_6666666_908551_peg_1336.
- Phosphoenolpyruvate [cytosol_0] + Dulcose [extracellular_0] <=> Galactitol 1-phosphate [cytosol_0] + Pyruvate [cytosol_0]. Galactitol transport via PEP:Pyr PTS, encoded by fig_6666666_908551_peg_1336.
- Phosphoenolpyruvate [cytosol_0] + Ursin [extracellular_0] <=> Pyruvate [cytosol_0] + Arbutin-6P [cytosol_0]. arbutin transport via PEP:Pyr PTS, encoded by fig_6666666_908551_peg_1336.
- Phosphoenolpyruvate [cytosol_0] + Sucrose [extracellular_0] <=> 6-Phosphosucrose [cytosol_0] + Pyruvate [cytosol_0]. sucrose transport via PEP:Pyr PTS, encoded by fig_6666666_908551_peg_1336.
- Phosphoenolpyruvate [cytosol_0] + TRHL [extracellular_0] <=> Trehalose 6-phosphate [cytosol_0] + Pyruvate [cytosol_0]. trehalose transport via PEP:Pyr PTS, encoded by fig_6666666_908551_peg_1336.
- Phosphoenolpyruvate [cytosol_0] + Sorbitol [extracellular_0] <=> Sorbitol 6-phosphate [cytosol_0] + Pyruvate [cytosol_0]. D-sorbitol transport via PEP:Pyr PTS, encoded by fig_6666666_908551_peg_1336.
- Phosphoenolpyruvate [cytosol_0] + Maltose [extracellular_0] <=> Pyruvate [cytosol_0] + maltose-6-phosphate [cytosol_0]. maltose transport via PEP:Pyr PTS, encoded by fig_6666666_908551_peg_1336.
- D-Mannose [extracellular_0] + Phosphoenolpyruvate [cytosol_0] <=> D-mannose-6-phosphate [cytosol_0] + Pyruvate [cytosol_0]. D-mannose transport via PEP:Pyr PTS, encoded by fig_6666666_908551_peg_1332 and fig_6666666_908551_peg_1331 and fig_6666666_908551_peg_1336.
- Phosphoenolpyruvate [cytosol_0] + D-Glucose [extracellular_0] <=> Pyruvate [cytosol_0] + D-glucose-6-phosphate [cytosol_0]. D glucose transport via PEP Pyr PTS, encoded by fig_6666666_908551_peg_1336.
- H2O [cytosol_0] + ATP [cytosol_0] + L-Methionine S-oxide [extracellular_0] => H+ [cytosol_0] + L-Methionine S-oxide [cytosol_0] + Phosphate [cytosol_0] + ADP [cytosol_0]. L-methionine S-oxide transport via ABC system, encoded by fig_6666666_908551_peg_1810 and fig_6666666_908551_peg_1809.
- H2O [cytosol_0] + ATP [cytosol_0] + ala-L-asp-L [extracellular_0] => H+ [cytosol_0] + ala-L-asp-L [cytosol_0] + Phosphate [cytosol_0] + ADP [cytosol_0]. oligopeptide transporting ATPase (EC 3.6.3.23, 3.A.1.5.-), encoded by fig_6666666_908551_peg_254 or fig_6666666_908551_peg_2119.
- H2O [cytosol_0] + ATP [cytosol_0] + Gly-Leu [extracellular_0] => H+ [cytosol_0] + Phosphate [cytosol_0] + ADP [cytosol_0] + Gly-Leu [cytosol_0]. Gly-Leu ABC transporters (EC 3.A.1.5.-), encoded by fig_6666666_908551_peg_254 or fig_6666666_908551_peg_2119.
- 0.5 O2 [cytosol_0] + 2 H+ [cytosol_0] + Menaquinol 8 [cytosol_0] => H2O [cytosol_0] + Menaquinone 8 [cytosol_0] + 2 H+ [extracellular_0]. cytochrome oxidase bd (menaquinol-8: 2 protons), encoded by fig_6666666_908551_peg_1596 or fig_6666666_908551_peg_1089 or fig_6666666_908551_peg_1597.
- 2 H+ [cytosol_0] + Nitrate [cytosol_0] + Menaquinol 8 [cytosol_0] <=> Nitrite [cytosol_0] + H2O [cytosol_0] + Menaquinone 8 [cytosol_0] + 2 H+ [extracellular_0]. Nitrate reductase (Menaquinol-8), encoded by fig_6666666_908551_peg_2136 and fig_6666666_908551_peg_2138 and fig_6666666_908551_peg_2139.
- CO2 [cytosol_0] => CO2 [extracellular_0]. CO2 transporter via diffusion, no gene assigned.
- Isobutyrate [cytosol_0] <=> Isobutyrate [extracellular_0]. Transport Isobutyrate C4H7O2, no gene assigned.
- Ala-His [extracellular_0] + H2O [cytosol_0] + ATP [cytosol_0] => H+ [cytosol_0] + Ala-His [cytosol_0] + Phosphate [cytosol_0] + ADP [cytosol_0]. oligopeptide transporting ATPase (EC 3.6.3.23, 3.A.1.5.-), encoded by fig_6666666_908551_peg_254 or fig_6666666_908551_peg_2119.
- L-Malate [extracellular_0] + H+ [extracellular_0] <=> H+ [cytosol_0] + L-Malate [cytosol_0]. Maltose permease MAL31 (EC 2.A.56.-.-), encoded by fig_6666666_908551_peg_864.
- H2O [cytosol_0] + Fe2+ [extracellular_0] + ATP [cytosol_0] => H+ [cytosol_0] + Phosphate [cytosol_0] + ADP [cytosol_0] + Fe2+ [cytosol_0]. iron (II) transport via ABC system, no gene assigned.
- L-Isoleucine [extracellular_0] + H+ [extracellular_0] <=> H+ [cytosol_0] + L-Isoleucine [cytosol_0]. Branched chain amino acid:H+ symporter (Isoleucine), encoded by fig_6666666_908551_peg_135.
- Gly-Gln [extracellular_0] + H2O [cytosol_0] + ATP [cytosol_0] => H+ [cytosol_0] + Phosphate [cytosol_0] + ADP [cytosol_0] + Gly-Gln [cytosol_0]. oligopeptide transporting ATPase (EC 3.6.3.23, 3.A.1.5.-), encoded by fig_6666666_908551_peg_254 or fig_6666666_908551_peg_2119.
- fe3 [extracellular_0] + H2O [cytosol_0] + ATP [cytosol_0] => H+ [cytosol_0] + Phosphate [cytosol_0] + ADP [cytosol_0] + fe3 [cytosol_0]. ATP phosphohydrolase ferric ion transporting (EC 3.6.3.30, 7.2.2.e), no gene assigned.
- H2O [cytosol_0] + Gly-Met [extracellular_0] + ATP [cytosol_0] => H+ [cytosol_0] + Phosphate [cytosol_0] + ADP [cytosol_0] + Gly-Met [cytosol_0]. oligopeptide transporting ATPase (EC 3.6.3.23, 3.A.1.5.-), encoded by fig_6666666_908551_peg_254 or fig_6666666_908551_peg_2119.
- D-Methionine [extracellular_0] + H2O [cytosol_0] + ATP [cytosol_0] => H+ [cytosol_0] + D-Methionine [cytosol_0] + Phosphate [cytosol_0] + ADP [cytosol_0]. D methionine transport via ABC system (EC 7.4.2.j), encoded by fig_6666666_908551_peg_1810 and fig_6666666_908551_peg_1809.
- H2O [cytosol_0] + ATP [cytosol_0] + L-Leucine [extracellular_0] => H+ [cytosol_0] + Phosphate [cytosol_0] + ADP [cytosol_0] + L-Leucine [cytosol_0]. nonpolar amino acid transporting ATPase (EC 3.6.3.22), encoded by fig_6666666_908551_peg_1897.
- L-Leucine [extracellular_0] + H+ [extracellular_0] <=> H+ [cytosol_0] + L-Leucine [cytosol_0]. Branched chain amino acid:H+ symporter (Leucine), encoded by fig_6666666_908551_peg_135.
- H+ [cytosol_0] + Na+ [extracellular_0] <=> Na+ [cytosol_0] + H+ [extracellular_0]. Proton sodium antiport, encoded by fig_6666666_908551_peg_582.
- H2O [cytosol_0] + ATP [cytosol_0] + Cbl [extracellular_0] => H+ [cytosol_0] + Phosphate [cytosol_0] + ADP [cytosol_0] + Cbl [cytosol_0]. Cob(1)alamin transport via ABC system (EC 3.6.3.33), encoded by fig_6666666_908551_peg_1865.
- Ala-Gln [extracellular_0] + H2O [cytosol_0] + ATP [cytosol_0] => H+ [cytosol_0] + Phosphate [cytosol_0] + ADP [cytosol_0] + Ala-Gln [cytosol_0]. oligopeptide transporting ATPase (EC 3.6.3.23, 3.A.1.5.-), encoded by fig_6666666_908551_peg_254 or fig_6666666_908551_peg_2119.
- Cys-Gly [extracellular_0] + H2O [cytosol_0] + ATP [cytosol_0] => H+ [cytosol_0] + Phosphate [cytosol_0] + Cys-Gly [cytosol_0] + ADP [cytosol_0]. oligopeptide transporting ATPase (EC 3.6.3.23, 3.A.1.5.-), encoded by fig_6666666_908551_peg_254 or fig_6666666_908551_peg_2119.
- H2O [cytosol_0] + L-Methionine [extracellular_0] + ATP [cytosol_0] => H+ [cytosol_0] + Phosphate [cytosol_0] + ADP [cytosol_0] + L-Methionine [cytosol_0]. nonpolar amino acid transporting ATPase (EC 3.6.3.22), encoded by fig_6666666_908551_peg_1810 and fig_6666666_908551_peg_1809.
- H2O [cytosol_0] + Vitamin B12r [extracellular_0] + ATP [cytosol_0] => H+ [cytosol_0] + Phosphate [cytosol_0] + Vitamin B12r [cytosol_0] + ADP [cytosol_0]. ATP phosphohydrolase vitamin B12 importing (EC 3.6.3.33), encoded by fig_6666666_908551_peg_1865.
- L-Aspartate [extracellular_0] + H+ [extracellular_0] <=> H+ [cytosol_0] + L-Aspartate [cytosol_0]. Aspartate-H+ symport, encoded by fig_6666666_908551_peg_864.
- H2O [cytosol_0] + gly-asp-L [extracellular_0] + ATP [cytosol_0] => H+ [cytosol_0] + gly-asp-L [cytosol_0] + Phosphate [cytosol_0] + ADP [cytosol_0]. oligopeptide transporting ATPase (EC 3.6.3.23), encoded by fig_6666666_908551_peg_254 or fig_6666666_908551_peg_2119.
- 0.5 O2 [cytosol_0] + 2.5 H+ [cytosol_0] + Ubiquinol-8 [cytosol_0] => Ubiquinone-8 [cytosol_0] + H2O [cytosol_0] + 2.5 H+ [extracellular_0]. cytochrome oxidase bo3 (ubiquinol-8: 2.5 protons), encoded by fig_6666666_908551_peg_1596 or fig_6666666_908551_peg_1089 or fig_6666666_908551_peg_1597.
- O2 [extracellular_0] <=> O2 [cytosol_0]. O2 transport via diffusion, no gene assigned.
- H2O [cytosol_0] + ATP [cytosol_0] + Pb [cytosol_0] => H+ [cytosol_0] + Pb [extracellular_0] + Phosphate [cytosol_0] + ADP [cytosol_0]. Lead (Pb+2) ABC transporter, encoded by fig_6666666_908551_peg_728 or fig_6666666_908551_peg_1173 or fig_6666666_908551_peg_705 or fig_6666666_908551_peg_2048 or fig_6666666_908551_peg_1167 or fig_6666666_908551_peg_644.
- H2O [cytosol_0] + ATP [cytosol_0] + L-alanylglycine [extracellular_0] => H+ [cytosol_0] + Phosphate [cytosol_0] + L-alanylglycine [cytosol_0] + ADP [cytosol_0]. oligopeptide transporting ATPase (EC 3.6.3.23, 3.A.1.5.-), encoded by fig_6666666_908551_peg_254 or fig_6666666_908551_peg_2119.
- H2S2O3 [extracellular_0] + H2O [cytosol_0] + ATP [cytosol_0] => H+ [cytosol_0] + H2S2O3 [cytosol_0] + Phosphate [cytosol_0] + ADP [cytosol_0]. thiosulfate transport via ABC system (EC 3.6.3.25, 7.3.2.d), encoded by fig_6666666_908551_peg_1081 or fig_6666666_908551_peg_1078.
- Acetate [extracellular_0] <=> Acetate [cytosol_0]. EX_ac_e, no gene assigned.
- H2S [extracellular_0] <=> H2S [cytosol_0]. h2s transport (diffusion), no gene assigned.
- H2O [cytosol_0] + ATP [cytosol_0] + L-methionine R-oxide [extracellular_0] => H+ [cytosol_0] + Phosphate [cytosol_0] + L-methionine R-oxide [cytosol_0] + ADP [cytosol_0]. L-methionine R-oxide transport via ABC system, encoded by fig_6666666_908551_peg_1810 and fig_6666666_908551_peg_1809.
- H2O [cytosol_0] + ATP [cytosol_0] + gly-glu-L [extracellular_0] => H+ [cytosol_0] + gly-glu-L [cytosol_0] + Phosphate [cytosol_0] + ADP [cytosol_0]. Dipeptide transport via ABC system (gly-glu), encoded by fig_6666666_908551_peg_254 or fig_6666666_908551_peg_2119.
- L-Isoleucine [extracellular_0] + H2O [cytosol_0] + ATP [cytosol_0] => H+ [cytosol_0] + Phosphate [cytosol_0] + L-Isoleucine [cytosol_0] + ADP [cytosol_0]. nonpolar amino acid transporting ATPase (EC 3.6.3.22), encoded by fig_6666666_908551_peg_1897.
- Cl- [cytosol_0] <=> Cl- [extracellular_0]. chlorideion transport out via diffusion, encoded by fig_6666666_908551_peg_65 or fig_6666666_908551_peg_18.
- Gly-Tyr [extracellular_0] + H2O [cytosol_0] + ATP [cytosol_0] => H+ [cytosol_0] + Phosphate [cytosol_0] + ADP [cytosol_0] + Gly-Tyr [cytosol_0]. Gly-Try ABC transporters (EC 3.A.1.5.-), encoded by fig_6666666_908551_peg_254 or fig_6666666_908551_peg_2119.
- H2O [cytosol_0] + Ala-Leu [extracellular_0] + ATP [cytosol_0] => H+ [cytosol_0] + Phosphate [cytosol_0] + ADP [cytosol_0] + Ala-Leu [cytosol_0]. oligopeptide transporting ATPase (EC 3.6.3.23, 3.A.1.5.-), encoded by fig_6666666_908551_peg_254 or fig_6666666_908551_peg_2119.
- NH3 [extracellular_0] <=> NH3 [cytosol_0]. Ammonia transport via diffusion, encoded by fig_6666666_908551_peg_1906 or fig_6666666_908551_peg_2513.
- 3 Na+ [extracellular_0] + Phosphate [extracellular_0] <=> 3 Na+ [cytosol_0] + Phosphate [cytosol_0]. phosphate transport inout via three Na plus symporter (EC 2.A.58.-.-), encoded by fig_6666666_908551_peg_714.
- H+ [cytosol_0] + Ca2+ [extracellular_0] => Ca2+ [cytosol_0] + H+ [extracellular_0]. calcium transport in/out via proton antiporter (EC 2.A.19.-.-), no gene assigned.
- met-L-ala-L [extracellular_0] + H2O [cytosol_0] + ATP [cytosol_0] => H+ [cytosol_0] + Phosphate [cytosol_0] + met-L-ala-L [cytosol_0] + ADP [cytosol_0]. Dipeptide transport via ABC system (met-ala) (EC 3.A.1.5.-), encoded by fig_6666666_908551_peg_254 or fig_6666666_908551_peg_2119.
- Mn2+ [extracellular_0] + H+ [extracellular_0] => H+ [cytosol_0] + Mn2+ [cytosol_0]. manganese transport in via proton symport (EC 2.A.55.-.-), no gene assigned.
- H2O [cytosol_0] + ATP [cytosol_0] + Gly-Cys [extracellular_0] => H+ [cytosol_0] + Phosphate [cytosol_0] + ADP [cytosol_0] + Gly-Cys [cytosol_0]. Gly-Cys ABC transporters (EC 3.A.1.5.-), encoded by fig_6666666_908551_peg_254 or fig_6666666_908551_peg_2119.
- H2O [cytosol_0] + ATP [cytosol_0] + Zn2+ [extracellular_0] => H+ [cytosol_0] + Phosphate [cytosol_0] + Zn2+ [cytosol_0] + ADP [cytosol_0]. zinc transport via ABC system (EC 3.A.1.15.-, 7.2.2.s), encoded by fig_6666666_908551_peg_387.
- Sulfate [extracellular_0] + H+ [extracellular_0] <=> H+ [cytosol_0] + Sulfate [cytosol_0]. sulfate transport in via proton symport (EC 2.A.53.-.-), encoded by fig_6666666_908551_peg_2516.
- Na+ [extracellular_0] + L-Proline [extracellular_0] <=> Na+ [cytosol_0] + L-Proline [cytosol_0]. Na plus Proline L symporter, encoded by fig_6666666_908551_peg_629.
- H2O [cytosol_0] + ATP [cytosol_0] + gly-asn-L [extracellular_0] => H+ [cytosol_0] + gly-asn-L [cytosol_0] + Phosphate [cytosol_0] + ADP [cytosol_0]. Dipeptide transport via ABC system (gly-asn) (EC 3.A.1.5.-), encoded by fig_6666666_908551_peg_254 or fig_6666666_908551_peg_2119.
- Succinate [extracellular_0] + H+ [extracellular_0] <=> H+ [cytosol_0] + Succinate [cytosol_0]. Transport of succinate extracellular (EC 2.A.56.-.-), encoded by fig_6666666_908551_peg_864.
- 0.5 O2 [cytosol_0] + 6 H+ [cytosol_0] + 2 Cytochrome c2+ [cytosol_0] <=> H2O [cytosol_0] + 2 Cytochrome c3+ [cytosol_0] + 4 H+ [extracellular_0]. cytochrome-c oxidase (H+/e- = 2) (EC 1.9.3.1), encoded by fig_6666666_908551_peg_837 and fig_6666666_908551_peg_836 and fig_6666666_908551_peg_834.
- H2O [cytosol_0] + Cd2+ [cytosol_0] + ATP [cytosol_0] => Cd2+ [extracellular_0] + H+ [cytosol_0] + Phosphate [cytosol_0] + ADP [cytosol_0]. Cadmium translocating P type ATPase (EC 3.6.3.3, 3.6.3.46, 3.A.3.-.-), encoded by fig_6666666_908551_peg_728 or fig_6666666_908551_peg_705 or fig_6666666_908551_peg_1173 or fig_6666666_908551_peg_1167 or fig_6666666_908551_peg_2048 or fig_6666666_908551_peg_644.
- H2O [cytosol_0] + ATP [cytosol_0] + gly-pro-L [extracellular_0] => H+ [cytosol_0] + Phosphate [cytosol_0] + gly-pro-L [cytosol_0] + ADP [cytosol_0]. Dipeptide transport via ABC system (gly-pro-L) (EC 3.A.1.5.-), encoded by fig_6666666_908551_peg_254 or fig_6666666_908551_peg_2119.
- Formate [cytosol_0] <=> Formate [extracellular_0]. Transport Formate CHO2, no gene assigned.
- NH3 [cytosol_0] + K+ [extracellular_0] => NH3 [extracellular_0] + K+ [cytosol_0]. ammonium transport out via K+ antiport, no gene assigned.
- Uracil [extracellular_0] + H+ [extracellular_0] <=> H+ [cytosol_0] + Uracil [cytosol_0]. Uracil permease (EC 2.A.40.-.-), encoded by fig_6666666_908551_peg_982.
- H2O [cytosol_0] <=> H2O [extracellular_0]. H2Ot5, no gene assigned.
- Sulfate [extracellular_0] + H2O [cytosol_0] + ATP [cytosol_0] => H+ [cytosol_0] + Phosphate [cytosol_0] + ADP [cytosol_0] + Sulfate [cytosol_0]. sulfate transporting ATPase (EC 3.6.3.25), encoded by fig_6666666_908551_peg_1081 and fig_6666666_908551_peg_1080 and fig_6666666_908551_peg_1079 and fig_6666666_908551_peg_1078.
- Nitrate [cytosol_0] <=> Nitrate [extracellular_0]. Transport Nitrate NO3, no gene assigned.
- Vitamin B12 [extracellular_0] + H2O [cytosol_0] + ATP [cytosol_0] => H+ [cytosol_0] + Vitamin B12 [cytosol_0] + Phosphate [cytosol_0] + ADP [cytosol_0]. Vitamin ABC transport, encoded by fig_6666666_908551_peg_1865.
- Fumarate [extracellular_0] + H+ [extracellular_0] <=> H+ [cytosol_0] + Fumarate [cytosol_0]. Transport of dicarboxylates extracellular (EC 2.A.56.-.-), encoded by fig_6666666_908551_peg_864.
- 2 H+ [cytosol_0] + Ubiquinol-8 [cytosol_0] + Nitrate [cytosol_0] => Nitrite [cytosol_0] + Ubiquinone-8 [cytosol_0] + H2O [cytosol_0] + 2 H+ [extracellular_0]. Nitrate reductase (Ubiquinol-8) (EC 1.7.99.4), encoded by fig_6666666_908551_peg_918 or fig_6666666_908551_peg_2136 or fig_6666666_908551_peg_2138 or fig_6666666_908551_peg_2139 or fig_6666666_908551_peg_224 or fig_6666666_908551_peg_223.
- L-Asparagine [extracellular_0] + H+ [extracellular_0] <=> H+ [cytosol_0] + L-Asparagine [cytosol_0]. L-asparagine transport in via proton symport, encoded by fig_6666666_908551_peg_864.
- H2O [cytosol_0] + Hg2+ [cytosol_0] + ATP [cytosol_0] => H+ [cytosol_0] + Phosphate [cytosol_0] + ADP [cytosol_0] + Hg2+ [extracellular_0]. Mercury (Hg+2) ABC transporter, encoded by fig_6666666_908551_peg_728 or fig_6666666_908551_peg_705 or fig_6666666_908551_peg_1173 or fig_6666666_908551_peg_1167 or fig_6666666_908551_peg_2048 or fig_6666666_908551_peg_644.
- 4.5 H+ [cytosol_0] + Ubiquinone-8 [cytosol_0] + NADH [cytosol_0] <=> Ubiquinol-8 [cytosol_0] + NAD [cytosol_0] + 3.5 H+ [extracellular_0]. NADH dehydrogenase (ubiquinone-8 & 3.5 protons) (EC 1.6.5.3), encoded by fig_6666666_908551_peg_364 and fig_6666666_908551_peg_375 and fig_6666666_908551_peg_374 and fig_6666666_908551_peg_363 and fig_6666666_908551_peg_362 and fig_6666666_908551_peg_373 and fig_6666666_908551_peg_372 and fig_6666666_908551_peg_371 and fig_6666666_908551_peg_370 and fig_6666666_908551_peg_369 and fig_6666666_908551_peg_368 and fig_6666666_908551_peg_367 and fig_6666666_908551_peg_366 and fig_6666666_908551_peg_365.
- ala-L-glu-L [extracellular_0] + H2O [cytosol_0] + ATP [cytosol_0] => H+ [cytosol_0] + Phosphate [cytosol_0] + ala-L-glu-L [cytosol_0] + ADP [cytosol_0]. Dipeptide transport via ABC system (ala-glu) (EC 3.A.1.5.-), encoded by fig_6666666_908551_peg_254 or fig_6666666_908551_peg_2119.
- H2O [cytosol_0] + Mg [extracellular_0] + ATP [cytosol_0] => H+ [cytosol_0] + Phosphate [cytosol_0] + Mg [cytosol_0] + ADP [cytosol_0]. Mg2 plus importing ATPase (EC 3.6.3.2, 7.2.2.m), no gene assigned.
- Mg [cytosol_0] <=> Mg [extracellular_0]. magnesium transport in/out via permease (no H+) (EC 1.A.35.-.-), encoded by fig_6666666_908551_peg_786.
- H2O [cytosol_0] + ATP [cytosol_0] + Cu2+ [cytosol_0] => H+ [cytosol_0] + Cu2+ [extracellular_0] + Phosphate [cytosol_0] + ADP [cytosol_0]. Copper transporting ATPase (EC 3.6.3.-, 3.6.3.4, 3.A.3.-.-), encoded by fig_6666666_908551_peg_728 or fig_6666666_908551_peg_705 or fig_6666666_908551_peg_1173 or fig_6666666_908551_peg_1167 or fig_6666666_908551_peg_2048 or fig_6666666_908551_peg_644.
- Cu2+ [extracellular_0] + H2O [cytosol_0] + ATP [cytosol_0] => H+ [cytosol_0] + Phosphate [cytosol_0] + Cu2+ [cytosol_0] + ADP [cytosol_0]. Copper transport via ABC system, encoded by fig_6666666_908551_peg_728 or fig_6666666_908551_peg_705 or fig_6666666_908551_peg_1173 or fig_6666666_908551_peg_1167 or fig_6666666_908551_peg_2048 or fig_6666666_908551_peg_644.

Genes: fig_6666666_908551_peg_1597, fig_6666666_908551_peg_1897, fig_6666666_908551_peg_254, fig_6666666_908551_peg_2119, fig_6666666_908551_peg_786, fig_6666666_908551_peg_1336, fig_6666666_908551_peg_1810, fig_6666666_908551_peg_1809, fig_6666666_908551_peg_1596, fig_6666666_908551_peg_1089, fig_6666666_908551_peg_864, fig_6666666_908551_peg_135, fig_6666666_908551_peg_582, fig_6666666_908551_peg_1865, fig_6666666_908551_peg_2136, fig_6666666_908551_peg_2138, fig_6666666_908551_peg_2139, fig_6666666_908551_peg_728, fig_6666666_908551_peg_1173, fig_6666666_908551_peg_705, fig_6666666_908551_peg_2048, fig_6666666_908551_peg_1167, fig_6666666_908551_peg_644, fig_6666666_908551_peg_1081, fig_6666666_908551_peg_1078, fig_6666666_908551_peg_65, fig_6666666_908551_peg_18, fig_6666666_908551_peg_1906, fig_6666666_908551_peg_2513, fig_6666666_908551_peg_714, fig_6666666_908551_peg_387, fig_6666666_908551_peg_2516, fig_6666666_908551_peg_629, fig_6666666_908551_peg_837, fig_6666666_908551_peg_836, fig_6666666_908551_peg_834, fig_6666666_908551_peg_982, fig_6666666_908551_peg_1080, fig_6666666_908551_peg_1079, fig_6666666_908551_peg_918, fig_6666666_908551_peg_224, fig_6666666_908551_peg_223, fig_6666666_908551_peg_1332, fig_6666666_908551_peg_1331, fig_6666666_908551_peg_364, fig_6666666_908551_peg_375, fig_6666666_908551_peg_374, fig_6666666_908551_peg_363, fig_6666666_908551_peg_362, fig_6666666_908551_peg_373, fig_6666666_908551_peg_372, fig_6666666_908551_peg_371, fig_6666666_908551_peg_370, fig_6666666_908551_peg_369, fig_6666666_908551_peg_368, fig_6666666_908551_peg_367, fig_6666666_908551_peg_366, fig_6666666_908551_peg_365

Subsystem: Transport